NAD biosynthesis in Parageobacillus thermoglucosidasius NCIMB 11955

Genome GCF_001700985.1 (Bacilli); 7 of 9 orthologous groups present.

- NadB, Aspartate oxidase (COG0029; EC 1.4.3.16): BCV53_RS17495 (WP_041270042.1, 521 aa)
- NadA, Quinolinate synthase (COG0379; EC 2.5.1.72): BCV53_RS17485 (WP_042383444.1, 367 aa)
- NadC, Nicotinate-nucleotide pyrophosphorylase (COG0157; EC 2.4.2.19): BCV53_RS17490 (WP_042383441.1, 276 aa)
- PncB, Nicotinate phosphoribosyltransferase (COG1488; EC 6.3.4.21): BCV53_RS11830 (WP_013400957.1, 491 aa)
- NadD, Nicotinate mononucleotide adenylyltransferase (COG1057; EC 2.7.7.18): BCV53_RS17130 (WP_042383491.1, 196 aa)
- NadE, NAD+ synthase (COG0171; EC 6.3.1.5): BCV53_RS17470 (WP_042383451.1, 246 aa)
- PncC, Nicotinamide mononucleotide deamidase (COG1546; EC 3.5.1.42): BCV53_RS09465 (WP_042383275.1, 415 aa)
Not found in this genome: NadR (COG1056), NadR3 (COG3172)
